Organism: Streptomyces bingchenggensis BCW-1. Proteins placed by automatic annotation (unreviewed entries).

Sub-pathway: L-threonine from L-aspartate
Step 1 of 5: aspartate kinase (EC 2.7.2.4). Genes: SBI_05123 (D7C517)
  L-aspartate + ATP = 4-phospho-L-aspartate + ADP [RHEA:23776]
Step 2 of 5: aspartate-semialdehyde dehydrogenase (EC 1.2.1.11). Genes: asd (SBI_07086, D7C3I1), asd (SBI_05122, D7C516)
  L-aspartate 4-semialdehyde + phosphate + NADP(+) = 4-phospho-L-aspartate + NADPH + H(+) [RHEA:24284]
Step 3 of 5: homoserine dehydrogenase (EC 1.1.1.3). Genes: SBI_05077 (D7C4X1), thrA (SBI_03796, D7CG09)
  L-homoserine + NAD(+) = L-aspartate 4-semialdehyde + NADH + H(+) [RHEA:15757]
  L-homoserine + NADP(+) = L-aspartate 4-semialdehyde + NADPH + H(+) [RHEA:15761]
Step 3 of 5: homoserine dehydrogenase (EC 1.1.1.3). Genes: SBI_04777 (D7BZG1)
  L-homoserine + NADP(+) = L-aspartate 4-semialdehyde + NADPH + H(+) [RHEA:15761]
Step 4 of 5: homoserine kinase (EC 2.7.1.39). Genes: thrB (SBI_03794, D7CG07)
  L-homoserine + ATP = O-phospho-L-homoserine + ADP + H(+) [RHEA:13985]
Step 5 of 5: threonine synthase (EC 4.2.3.1). Genes: thrC2 (SBI_03795, D7CG08)
  O-phospho-L-homoserine + H2O = L-threonine + phosphate [RHEA:10840]

Pathway: L-threonine biosynthesis (amino-acid biosynthesis) in Streptomyces bingchenggensis BCW-1.
